# RNA biosynthesis > RNA polymerase II-dependent transcription > transcription co-activation > MEDIATOR complex > head module > component MED28

Organism: Cenchrus purpureus
Source: MapMan bin assignment (PLAZA 5.0)

Genes assigned to this bin (2):
- GWHGAORA039280
- GWHGAORA065416

Identifier: 15.3.4.4.1.9
Parent bin: RNA biosynthesis > RNA polymerase II-dependent transcription > transcription co-activation > MEDIATOR complex > head module
